Organism: Avicennia marina
Source: MapMan bin assignment (PLAZA 5.0)

Genes assigned to this bin (1):
- MSTRG.20303

MapMan bin: Coenzyme metabolism > iron-sulfur cluster assembly machinery > plastidial SUF system > transfer phase > assembly factor (IBA57)
Identifier: 7.11.1.2.4
Parent bin: Coenzyme metabolism > iron-sulfur cluster assembly machinery > plastidial SUF system > transfer phase
